Protein homeostasis > protein quality control > ribosome-associated chaperone activities > NAC chaperone heterodimer > subunit beta
Magnolia biondii, MapMan bin assignment (PLAZA 5.0)

Identifier: 19.1.2.1.2
Parent bin: Protein homeostasis > protein quality control > ribosome-associated chaperone activities > NAC chaperone heterodimer

Genes assigned to this bin (2):
- MBI06_g19435_MAGBIO
- MBI03_g22262_MAGBIO
